Xylan degradation in Thermostaphylospora chromogena

Class: Glycan degradation. Proteins placed by automatic annotation (unreviewed entries).

Other members. Genes: SAMN04489764_1620 (A0A1H1CT56)
